# Lipid metabolism > glycerolipid biosynthesis > phosphatidylcholine > phosphotidyl-base N-methyltransferase

Organism: Actinidia chinensis
Source: MapMan bin assignment (PLAZA 5.0)

Genes assigned to this bin (1):
- Actinidia36875

Identifier: 5.2.5.2
Parent bin: Lipid metabolism > glycerolipid biosynthesis > phosphatidylcholine
